Bacterial secretion system - Serratia sp. AS12
KEGG pathway srs03070
Organism: Serratia sp. AS12 (Prokaryotes > Bacteria > Enterobacteria > Serratia)
Genes are placed on KEGG's reference pathway by orthology. The organism may not use every step.
Class: Environmental Information Processing > Membrane transport

Gram-negative bacteria secrete a wide range of proteins whose functions include biogenesis of organelles, such as pilli and flagella, nutrient acquisition, virulence, and efflux of drugs and other toxins. Six distinct secretion systems have been shown to mediate protein export through the inner and outer membranes of Gram-negative bacteria. These pathways are highly conserved throughout the Gram-negative bacterial species. In Gram-positive bacteria, secreted proteins are commonly translocated across the single membrane by the Sec pathway or the two-arginine (Tat) pathway.

Genes
  SerAS12_4384: type I secretion outer membrane protein, TolC family [K12340]
  SerAS12_0981: protein-export membrane protein SecD [K03072]
  SerAS12_0982: protein-export membrane protein SecF [K03074]
  SerAS12_0228: preprotein translocase, SecE subunit [K03073]
  SerAS12_0426: preprotein translocase, SecG subunit [K03075]
  SerAS12_4623: preprotein translocase, SecY subunit [K03076]
  SerAS12_0980: preprotein translocase, YajC subunit [K03210]
  SerAS12_5024: Membrane protein oxaA [K03217]
  SerAS12_0704: Protein translocase subunit secA [K03070; EC 7.4.2.8]
  SerAS12_0703: Secretion monitor [K13301]
  SerAS12_0176: signal recognition particle-docking protein FtsY [K03110]
  SerAS12_4914: Protein-export protein secB [K03071]
  SerAS12_0775: signal recognition particle protein [K03106; EC 3.6.5.4]
  SerAS12_0207: twin-arginine translocation protein, TatA/E family subunit [K03116]
  SerAS12_0208: Sec-independent protein translocase protein tatB-like protein [K03117]
  SerAS12_0209: Sec-independent protein translocase, TatC subunit [K03118]
  SerAS12_1166: Sec-independent protein translocase protein tatA/E-like protein [K03425]
  SerAS12_4584: Hemolysin activator HlyB domain protein [K11017]
  SerAS12_4585: filamentous hemagglutinin family outer membrane protein [K11016]

Compounds on the reference map, across all species
ATP
